Pathway: Monobactam biosynthesis - Muriicola soli
KEGG pathway mur00261
Organism: Muriicola soli (Prokaryotes > Bacteria > Bacteroidota > Muriicola)
Projected from a reference pathway through KEGG orthologs, so not all of it need apply to this organism.
Class: Metabolism > Biosynthesis of other secondary metabolites

Reactions
- L-Aspartate => 4-Phospho-L-aspartate. ATP + L-Aspartate <=> ADP + 4-Phospho-L-aspartate (R00480, EC 2.7.2.4). Catalysed by aspartate kinase: EQY75_00510; bifunctional aspartokinase / homoserine dehydrogenase 1: thrA (EQY75_01735), thrA (EQY75_04150).
- Sulfate => Adenylyl sulfate. ATP + Sulfate <=> Diphosphate + Adenylyl sulfate (R00529, EC 2.7.7.4). Catalysed by sulfate adenylyltransferase subunit 1: EQY75_04525; sulfate adenylyltransferase subunit 2: cysD (EQY75_04530).
- Pyruvate + L-Aspartate 4-semialdehyde => (2S,4S)-4-Hydroxy-2,3,4,5-tetrahydrodipicolinate. L-Aspartate 4-semialdehyde + Pyruvate <=> (2S,4S)-4-Hydroxy-2,3,4,5-tetrahydrodipicolinate + H2O (R10147, EC 4.3.3.7). Catalysed by 4-hydroxy-tetrahydrodipicolinate synthase: EQY75_07435.
- (2S,4S)-4-Hydroxy-2,3,4,5-tetrahydrodipicolinate => 2,3,4,5-Tetrahydrodipicolinate. 2,3,4,5-Tetrahydrodipicolinate + NAD+ + H2O <=> (2S,4S)-4-Hydroxy-2,3,4,5-tetrahydrodipicolinate + NADH + H+ (R04198, EC 1.17.1.8). Catalysed by 4-hydroxy-tetrahydrodipicolinate reductase: dapB (EQY75_08525).
- (2S,4S)-4-Hydroxy-2,3,4,5-tetrahydrodipicolinate => 2,3,4,5-Tetrahydrodipicolinate. 2,3,4,5-Tetrahydrodipicolinate + NADP+ + H2O <=> (2S,4S)-4-Hydroxy-2,3,4,5-tetrahydrodipicolinate + NADPH + H+ (R04199, EC 1.17.1.8). Catalysed by 4-hydroxy-tetrahydrodipicolinate reductase: dapB.

Other genes on the map
- EQY75_12550: aspartate-semialdehyde dehydrogenase [K00133; EC 1.2.1.11]
